# Ascorbate and aldarate metabolism - Hydrocarboniclastica marina
KEGG pathway hmi00053
Organism: Hydrocarboniclastica marina (Prokaryotes > Bacteria > other Gammaproteobacteria > Hydrocarboniclastica)
Projected from a reference pathway through KEGG orthologs, so not all of it need apply to this organism.
Class: Metabolism > Carbohydrate metabolism

UDP-GlcA/GalA biosynthesis, UDP-Glc => UDP-GlcA => UDP-GalA (module M00999, complete in this genome)
1. UDP-glucose => UDP-glucuronate. UDP-glucose + H2O + 2 NAD+ <=> UDP-glucuronate + 2 NADH + 2 H+ (R00286, EC 1.1.1.22). Catalysed by UDPglucose 6-dehydrogenase: soil367_07680.
2. UDP-glucuronate <=> UDP-D-galacturonate (R01385, EC 5.1.3.6). Catalysed by UDP-glucuronate 4-epimerase: soil367_07810.

Further reactions
  D-Glucuronolactone <=> D-Glucarate. D-Glucuronolactone + NAD+ + 2 H2O <=> D-Glucarate + NADH + H+ (R02957, EC 1.2.1.3). Catalysed by aldehyde dehydrogenase (NAD+): soil367_02465.
  2,5-Dioxopentanoate <=> 2-Oxoglutarate. 2,5-Dioxopentanoate + NADP+ + H2O <=> 2-Oxoglutarate + NADPH + H+ (R00264, EC 1.2.1.3). Catalysed by aldehyde dehydrogenase (NAD+): soil367_02465.

Modules complete in this genome
  UDP-GlcA/GalA biosynthesis, UDP-Glc => UDP-GlcA => UDP-GalA (M00999)
